Inflorescence development

Organism: Triticum urartu
Source: Plant Reactome R-TUR-8934088; GO: inflorescence development (GO:0010229)

Inferred computationally, by protein orthology, from the curated rice pathway; names of forms and residue numbers follow that pathway's proteins.

Part of: Reproductive structure development
Child pathways:
- Long day regulated expression of florigens
- Short day regulated expression of florigens
- Transition from vegetative to reproductive shoot apical meristem

Genes (sub-pathways included) (34): GI, LOC125508594, LOC125508943, LOC125509120, LOC125510683, LOC125511438, LOC125514441, LOC125515503, LOC125520565, LOC125520589, LOC125524112, LOC125524312, LOC125528346, LOC125529218, LOC125529459, LOC125530677, LOC125533996, LOC125535462, LOC125535579, LOC125537527, LOC125537817, LOC125538904, LOC125546101, LOC125546102, LOC125551888, LOC125552064, LOC125552909, NF-YC11, TuG1812G0300002950.01, TuG1812G0300005316.01, TuG1812G0400003264.01, TuG1812G0700004896.01, TuG1812S0002145600.01, WDR5A